Organism: Streptomyces venezuelae ATCC 10712. Proteins placed by automatic annotation (unreviewed entries).

Sub-pathway: (S)-ureidoglycolate from allantoate (aminidohydrolase route)
Step 1 of 1: allantoicase (EC 3.5.3.4). Genes: alc (SVEN_2430, F2R2G7), alc (SVEN_6111, F2RCE6)
  allantoate + H2O = (S)-ureidoglycolate + urea [RHEA:11016]

Pathway: (S)-allantoin degradation (nitrogen metabolism) in Streptomyces venezuelae ATCC 10712.
